Organism: Bartonella quintana str. Toulouse. Proteins placed by automatic annotation (unreviewed entries).

Sub-pathway: D-ribulose 5-phosphate from D-glucose 6-phosphate (oxidative stage)
Step 1 of 3: glucose-6-phosphate dehydrogenase (NADP(+)) (EC 1.1.1.49); glucose-6-phosphate dehydrogenase [NAD(P)(+)] (EC 1.1.1.363). Genes: zwf (BQ02930, A0A0H3M2B6)
  D-glucose 6-phosphate + NADP(+) = 6-phospho-D-glucono-1,5-lactone + NADPH + H(+) [RHEA:15841]
Step 2 of 3: 6-phosphogluconolactonase (EC 3.1.1.31). Genes: pgl (BQ02940, A0A0H3LTJ2)
  6-phospho-D-glucono-1,5-lactone + H2O = 6-phospho-D-gluconate + H(+) [RHEA:12556]

Pathway: pentose phosphate pathway (carbohydrate degradation) in Bartonella quintana str. Toulouse.
